MapMan bin: Solute transport > carrier-mediated transport > MFS superfamily > SP family > monosaccharide transporter (STP)
Species: Setaria viridis
Database: MapMan bin assignment (PLAZA 5.0)
Identifier: 24.2.2.1.6
Parent bin: Solute transport > carrier-mediated transport > MFS superfamily > SP family

Genes assigned to this bin (27):
LOC117836614, LOC117843731, LOC117862967, LOC117862898, LOC117865367, LOC117842531, LOC117858434, LOC117862102, LOC117837871, LOC117845258, LOC117843488, LOC117845484, LOC117845893, LOC117844589, LOC117863338, LOC117851763, LOC117862968, LOC117836560, LOC117862872, LOC117866695, LOC117839413, LOC117842985, LOC117843304, LOC117843729, LOC117864211,
LOC117837492, Sevir.9G327600
